# Multi-process regulation > Programmed Cell Death (PCD) system > CPR5-CKI signalling pathway

Organism: Aquilegia oxysepala
Source: MapMan bin assignment (PLAZA 5.0)

Multi-process regulation > Programmed Cell Death (PCD) system > CPR5-CKI signalling pathway > regulatory nucleoporin (CPR5) (1):
Aqoxy5G01985_Aqoxy5G01986

Identifier: 27.2.9
Parent bin: Multi-process regulation > Programmed Cell Death (PCD) system
Child terms with annotated genes: Multi-process regulation > Programmed Cell Death (PCD) system > CPR5-CKI signalling pathway > regulatory nucleoporin (CPR5) (1)
